Organism: Salvia bowleyana
Source: MapMan bin assignment (PLAZA 5.0)

Genes assigned to this bin (5):
SalBow6G5139, SalBow8G3000, SalBow4G1204, SalBow7G0718, SalBow6G4800

MapMan bin: Redox homeostasis > glutathione-based redox regulation > glutathione degradation > gamma-glutamyl cyclotransferase
Identifier: 10.3.2.1
Parent bin: Redox homeostasis > glutathione-based redox regulation > glutathione degradation
